Organism: Sylvia atricapilla. Proteins placed by automatic annotation (unreviewed entries).

Sub-pathway: (R)-mevalonate from acetyl-CoA
Step 2 of 3: hydroxymethylglutaryl-CoA synthase (EC 2.3.3.10). Genes: Hmgcs2 (SYLATR_R03630, A0A7K7EBF6), Hmgcs1 (SYLATR_R02475, A0A7K7ELI3)
  acetoacetyl-CoA + acetyl-CoA + H2O = (3S)-3-hydroxy-3-methylglutaryl-CoA + CoA + H(+) [RHEA:10188]
Step 3 of 3: hydroxymethylglutaryl-CoA reductase (NADPH) (EC 1.1.1.34). Genes: Hmgcr (SYLATR_R02512, A0A7K7EMM9)
  (R)-mevalonate + 2 NADP(+) + CoA = (3S)-3-hydroxy-3-methylglutaryl-CoA + 2 NADPH + 2 H(+) [RHEA:15989]

Pathway: (R)-mevalonate biosynthesis (metabolic intermediate biosynthesis) in Sylvia atricapilla.
